A KEGG organism pathway
Organism: Streptomyces laculatispora (Prokaryotes > Bacteria > Actinomycetota > Streptomyces)
Genes are placed on KEGG's reference pathway by orthology. The organism may not use every step.
Only part of this genome's gene assignments is listed here.

Reactions
Acetyl-[acyl-carrier protein] + Malonyl-[acyl-carrier protein] => Acetoacetyl-[acp]. Acetyl-[acyl-carrier protein] + Malonyl-[acyl-carrier protein] <=> Acetoacetyl-[acp] + CO2 + Acyl-carrier protein (R04355, EC 2.3.1.179). Catalysed by 3-oxoacyl-[acyl-carrier-protein] synthase II: fabF (P8A22_27100).
Acetoacetyl-[acp] <=> (3R)-3-Hydroxybutanoyl-[acyl-carrier protein]. (3R)-3-Hydroxybutanoyl-[acyl-carrier protein] + NADP+ <=> Acetoacetyl-[acp] + NADPH + H+ (R04533, EC 1.1.1.100). Catalysed by 3-oxoacyl-[acyl-carrier protein] reductase: P8A22_22595.
Butyryl-[acp] + Malonyl-[acyl-carrier protein] => 3-Oxohexanoyl-[acp]. Butyryl-[acp] + Malonyl-[acyl-carrier protein] <=> 3-Oxohexanoyl-[acp] + CO2 + Acyl-carrier protein (R04952, EC 2.3.1.179). Catalysed by 3-oxoacyl-[acyl-carrier-protein] synthase II: fabF.
3-Oxohexanoyl-[acp] <=> (3R)-3-Hydroxyhexanoyl-[acyl-carrier protein]. (3R)-3-Hydroxyhexanoyl-[acyl-carrier protein] + NADP+ <=> 3-Oxohexanoyl-[acp] + NADPH + H+ (R04953, EC 1.1.1.100). Catalysed by 3-oxoacyl-[acyl-carrier protein] reductase: P8A22_22595.
Hexanoyl-[acp] + Malonyl-[acyl-carrier protein] => 3-Oxooctanoyl-[acp]. Hexanoyl-[acp] + Malonyl-[acyl-carrier protein] <=> 3-Oxooctanoyl-[acp] + CO2 + Acyl-carrier protein (R04957, EC 2.3.1.179). Catalysed by 3-oxoacyl-[acyl-carrier-protein] synthase II: fabF.
3-Oxooctanoyl-[acp] <=> (3R)-3-Hydroxyoctanoyl-[acyl-carrier protein]. (3R)-3-Hydroxyoctanoyl-[acyl-carrier protein] + NADP+ <=> 3-Oxooctanoyl-[acp] + NADPH + H+ (R04536, EC 1.1.1.100). Catalysed by 3-oxoacyl-[acyl-carrier protein] reductase: P8A22_22595.
Octanoyl-[acp] + Malonyl-[acyl-carrier protein] => 3-Oxodecanoyl-[acp]. Octanoyl-[acp] + Malonyl-[acyl-carrier protein] <=> 3-Oxodecanoyl-[acp] + CO2 + Acyl-carrier protein (R04960, EC 2.3.1.179). Catalysed by 3-oxoacyl-[acyl-carrier-protein] synthase II: fabF.
3-Oxodecanoyl-[acp] <=> (3R)-3-Hydroxydecanoyl-[acyl-carrier protein]. (3R)-3-Hydroxydecanoyl-[acyl-carrier protein] + NADP+ <=> 3-Oxodecanoyl-[acp] + NADPH (R04534, EC 1.1.1.100). Catalysed by 3-oxoacyl-[acyl-carrier protein] reductase: P8A22_22595.
Decanoyl-[acp] + Malonyl-[acyl-carrier protein] => 3-Oxododecanoyl-[acp]. Decanoyl-[acp] + Malonyl-[acyl-carrier protein] <=> 3-Oxododecanoyl-[acp] + CO2 + Acyl-carrier protein (R04963, EC 2.3.1.179). Catalysed by 3-oxoacyl-[acyl-carrier-protein] synthase II: fabF.
3-Oxododecanoyl-[acp] <=> (3R)-3-Hydroxydodecanoyl-[acyl-carrier protein]. (3R)-3-Hydroxydodecanoyl-[acyl-carrier protein] + NADP+ <=> 3-Oxododecanoyl-[acp] + NADPH + H+ (R04964, EC 1.1.1.100). Catalysed by 3-oxoacyl-[acyl-carrier protein] reductase: P8A22_22595.
Dodecanoyl-[acyl-carrier protein] + Malonyl-[acyl-carrier protein] => 3-Oxotetradecanoyl-[acp]. Dodecanoyl-[acyl-carrier protein] + Malonyl-[acyl-carrier protein] <=> 3-Oxotetradecanoyl-[acp] + CO2 + Acyl-carrier protein (R04726, EC 2.3.1.179). Catalysed by 3-oxoacyl-[acyl-carrier-protein] synthase II: fabF.
3-Oxotetradecanoyl-[acp] <=> (3R)-3-Hydroxytetradecanoyl-[acyl-carrier protein]. (3R)-3-Hydroxytetradecanoyl-[acyl-carrier protein] + NADP+ <=> 3-Oxotetradecanoyl-[acp] + NADPH + H+ (R04566, EC 1.1.1.100). Catalysed by 3-oxoacyl-[acyl-carrier protein] reductase: P8A22_22595.
Tetradecanoyl-[acp] + Malonyl-[acyl-carrier protein] => 3-Oxohexadecanoyl-[acp]. Tetradecanoyl-[acp] + Malonyl-[acyl-carrier protein] <=> 3-Oxohexadecanoyl-[acp] + CO2 + Acyl-carrier protein (R04968, EC 2.3.1.179). Catalysed by 3-oxoacyl-[acyl-carrier-protein] synthase II: fabF.
3-Oxohexadecanoyl-[acp] <=> (3R)-3-Hydroxypalmitoyl-[acyl-carrier protein]. (3R)-3-Hydroxypalmitoyl-[acyl-carrier protein] + NADP+ <=> 3-Oxohexadecanoyl-[acp] + NADPH + H+ (R04543, EC 1.1.1.100). Catalysed by 3-oxoacyl-[acyl-carrier protein] reductase: P8A22_22595.
Hexadecanoic acid => Palmitoyl-CoA. ATP + Hexadecanoic acid + CoA <=> AMP + Palmitoyl-CoA + Diphosphate (R01280, EC 6.2.1.3). Catalysed by long-chain-fatty-acid---CoA ligase: P8A22_01065, P8A22_35520.
Acyl-[acyl-carrier protein] + Malonyl-[acyl-carrier protein] => 3-Oxoacyl-[acyl-carrier protein]. Acyl-[acyl-carrier protein] + Malonyl-[acyl-carrier protein] <=> 3-Oxoacyl-[acyl-carrier protein] + CO2 + Acyl-carrier protein (R02768, EC 2.3.1.179). Catalysed by 3-oxoacyl-[acyl-carrier-protein] synthase II: fabF.
3-Oxoacyl-[acyl-carrier protein] <=> (3R)-3-Hydroxyacyl-[acyl-carrier protein]. (3R)-3-Hydroxyacyl-[acyl-carrier protein] + NADP+ <=> 3-Oxoacyl-[acyl-carrier protein] + NADPH + H+ (R02767, EC 1.1.1.100). Catalysed by 3-oxoacyl-[acyl-carrier protein] reductase: P8A22_22595.
Hexadecanoyl-[acp] + Malonyl-[acyl-carrier protein] => 3-Oxostearoyl-[acp]. Hexadecanoyl-[acp] + Malonyl-[acyl-carrier protein] <=> 3-Oxostearoyl-[acp] + Acyl-carrier protein + CO2 (R07762, EC 2.3.1.179). Catalysed by 3-oxoacyl-[acyl-carrier-protein] synthase II: fabF.
3-Oxostearoyl-[acp] <=> (3R)-3-Hydroxyoctadecanoyl-[acyl-carrier protein]. 3-Oxostearoyl-[acp] + NADPH + H+ <=> (3R)-3-Hydroxyoctadecanoyl-[acyl-carrier protein] + NADP+ (R07763, EC 1.1.1.100). Catalysed by 3-oxoacyl-[acyl-carrier protein] reductase: P8A22_22595.
Long-chain fatty acid => Long-chain acyl-CoA. ATP + Long-chain fatty acid + CoA <=> AMP + Diphosphate + Long-chain acyl-CoA (R00390, EC 6.2.1.3). Catalysed by long-chain-fatty-acid---CoA ligase: P8A22_01065, P8A22_35520.

Name of this pathway: Fatty acid biosynthesis - Streptomyces laculatispora
KEGG pathway slai00061
Class: Metabolism > Lipid metabolism

Modules complete in this genome
beta-Oxidation, acyl-CoA synthesis (M00086)
